Ether lipid metabolism - Pigmentibacter sp. JX0631
KEGG pathway pij00565
Organism: Pigmentibacter sp. JX0631 (Prokaryotes > Bacteria > Bdellovibrionota > Pigmentibacter)
Derived from the reference map by orthology, which does not show that the pathway is active here.
Class: Metabolism > Lipid metabolism

Reactions
  O-1-Alk-1-enyl-2-acyl-sn-glycero-3-phosphoethanolamine => 1-Alkenyl-2-acylglycerol. O-1-Alk-1-enyl-2-acyl-sn-glycero-3-phosphoethanolamine + H2O <=> 1-Alkenyl-2-acylglycerol + Ethanolamine phosphate (R07381, EC 3.1.4.3). Catalysed by phospholipase C: QEJ31_02555.
  Acylglycerone phosphate => O-Alkylglycerone phosphate. Acylglycerone phosphate + Long-chain alcohol <=> O-Alkylglycerone phosphate + Long-chain acid anion (R04311, EC 2.5.1.26). Catalysed by alkyldihydroxyacetonephosphate synthase: QEJ31_09765.
